MapMan bin: Lipid metabolism > glycerolipid metabolism > diacylglycerol biosynthesis > phosphatidate phosphatase (LPP-gamma)
Species: Oryza sativa Japonica Group
Database: MapMan bin assignment (MapMan store resource 541)
Identifier: 5.2.2.3
Parent bin: Lipid metabolism > glycerolipid metabolism > diacylglycerol biosynthesis

Genes assigned to this bin (1):
- LOC4332492 (lipid phosphate phosphatase gamma)
